EMBL GEMs Duganella sacchari Sac 22: Inorganic Ion Transport and Metabolism
Organism: Duganella sacchari Sac 22
40 reactions and 35 genes.
The model file names no subsystems; reactions are grouped by the subsystem or pathway that their identifiers have in BiGG, VMH, KEGG or MetaCyc, so a group may be only a fragment of its pathway.

1. Calcium / sodium antiporter (1:1)
   Calcium [cytosol] + Sodium [periplasm] <-> Sodium [cytosol] + Calcium [periplasm]

2. Chloride transport out via proton antiport (2:1) (periplasm)
   H+ [cytosol] + 2 Chloride [periplasm] -> 2 Chloride [cytosol] + H+ [periplasm]
   Genes: WP_072783847.1 or WP_072787454.1

3. Cuprous Oxidase (Cu+1), EC 1.16.3
   4 Cu+ + 4 H+ + O2 -> 4 Cu2+ + 2 H2O  (periplasm)
   Genes: WP_072787455.1 or WP_072789999.1

4. Copper (Cu+2) ABC transporter (periplasm), EC 3.6.3.4
   ATP [cytosol] + Cu2+ [cytosol] + H2O [cytosol] -> ADP [cytosol] + H+ [cytosol] + Phosphate [cytosol] + Cu2+ [periplasm]
   Genes: WP_072790202.1

5. FMNH2-dependent monooxygenase, EC 1.14.14.5
   Reduced FMN + Isethionic acid + O2 -> FMN + Glycolaldehyde + H+ + H2O + Sulfite  (cytosol)
   Genes: WP_072784094.1

6. FMNH2-dependent monooxygenase (methanesulfonate), EC 1.14.14.5
   Reduced FMN + Methanesulfonate + O2 -> Formaldehyde + FMN + H+ + H2O + Sulfite  (cytosol)
   Genes: WP_072784094.1

7. FMNH2-dependent monooxygenase (ethanesulfonate)
   Ethanesulfonate + Reduced FMN + O2 -> Acetaldehyde + FMN + H+ + H2O + Sulfite  (cytosol)
   Genes: WP_072784094.1

8. FMNH2-dependent monooxygenase (butanesulfonate), EC 1.14.14.5
   Butanesulfonate + Reduced FMN + O2 -> Butanal + FMN + H+ + H2O + Sulfite  (cytosol)
   Genes: WP_072784094.1

9. FMNH2-dependent monooxygenase (sulfoacetate)
   Reduced FMN + O2 + Sulfoacetate -> FMN + Glyoxylate + H+ + H2O + Sulfite  (cytosol)
   Genes: WP_072784094.1

10. Iron (II) transport via ABC system (periplasm)
   ATP [cytosol] + H2O [cytosol] + Fe2+ [periplasm] -> ADP [cytosol] + Fe2+ [cytosol] + H+ [cytosol] + Phosphate [cytosol]
   Genes: WP_072780807.1 or WP_072784888.1

11. Fe-enterobactin transport via ABC system (periplasm), EC 3.6.3.34
   ATP [cytosol] + H2O [cytosol] + Fe-enterobactin [periplasm] -> ADP [cytosol] + Fe-enterobactin [cytosol] + H+ [cytosol] + Phosphate [cytosol]

12. Fe-enterobactin reduction (Fe(III)-unloading)
   2 Fe-enterobactin + Reduced riboflavin -> 2 Enterochelin + 2 Fe2+ + 2 H+ + Riboflavin  (cytosol)

13. Enterochelin transport (secretion periplasm)
   Enterochelin [periplasm] + H+ [periplasm] -> H+ [cytosol] + Enterochelin [extracellular space]
   Genes: WP_072785818.1 or WP_072786675.1 or WP_084560053.1

14. Ferroxidase, EC 1.16.3.1
   4 Fe2+ + 4 H+ + O2 -> 4 Fe3+ + 2 H2O  (periplasm)
   Genes: WP_072787455.1 or WP_072789999.1

15. Magnesium (+2) transport in via diffusion
   Magnesium [periplasm] -> Magnesium [cytosol]
   Genes: WP_072790620.1

16. Magnesium (Mg+2) ABC transporter (ubtake, periplasm), EC 3.6.3.2
   ATP [cytosol] + H2O [cytosol] + Magnesium [periplasm] -> ADP [cytosol] + H+ [cytosol] + Magnesium [cytosol] + Phosphate [cytosol]
   Genes: WP_072786733.1

17. Manganese (Mn+2) transport out via proton antiport (periplasm)
   Mn2+ [cytosol] + H+ [periplasm] -> H+ [cytosol] + Mn2+ [periplasm]
   Genes: WP_072781921.1 or WP_072784362.1

18. Molybdate transport via ABC system (periplasm), EC 3.6.3.29
   ATP [cytosol] + H2O [cytosol] + Molybdate [periplasm] -> ADP [cytosol] + H+ [cytosol] + Molybdate [cytosol] + Phosphate [cytosol]
   Genes: WP_072787618.1 and WP_072787620.1 and WP_072787967.1 and WP_084560297.1

19. Sodium proton antiporter (H:NA is 2) (periplasm)
   Sodium [cytosol] + 2 H+ [periplasm] -> 2 H+ [cytosol] + Sodium [periplasm]
   Genes: WP_072783845.1

20. Sodium transport out via proton antiport (cytoplasm to periplasm)
   Sodium [cytosol] + H+ [periplasm] -> H+ [cytosol] + Sodium [periplasm]
   Genes: WP_072781820.1 or WP_072782425.1

21. Ammonia reversible transport (periplasm)
   Ammonium [periplasm] <-> Ammonium [cytosol]
   Genes: WP_072789182.1 (can also be spontaneous)

22. O2 transport via diffusion (periplasm)
   O2 [periplasm] <-> O2 [cytosol]
   Genes: none (spontaneous)

23. Phosphate reversible transport via symport (periplasm)
   H+ [periplasm] + Phosphate [periplasm] <-> H+ [cytosol] + Phosphate [cytosol]
   Genes: WP_072781036.1

24. Phosphate transport via ABC system (uptake, periplasm), EC 3.6.3.27
   ATP [cytosol] + H2O [cytosol] + Phosphate [periplasm] -> ADP [cytosol] + H+ [cytosol] + 2 Phosphate [cytosol]
   Genes: WP_072786675.1 and WP_072786676.1 and WP_072786677.1 and WP_072786678.1

25. Salmochelin S4 Fe III transport via ABC system periplasm
   ATP [cytosol] + H2O [cytosol] + Salmochelin-S4-Fe-III [periplasm] -> ADP [cytosol] + H+ [cytosol] + Phosphate [cytosol] + Salmochelin-S4-Fe-III [cytosol]

26. Salmochelin S4 Fe III reduction Fe III unloading
   Reduced riboflavin + 2 Salmochelin-S4-Fe-III -> 2 Fe2+ + 2 H+ + Riboflavin + 2 Salmochelin-S4  (cytosol)

27. Salmochelin S4 transport secretion periplasm
   H+ [periplasm] + Salmochelin-S4 [periplasm] -> H+ [cytosol] + Salmochelin-S4 [extracellular space]

28. Sulfate transport via ABC system (periplasm), EC 3.6.3.25
   ATP [cytosol] + H2O [cytosol] + Sulfate [periplasm] -> ADP [cytosol] + H+ [cytosol] + Phosphate [cytosol] + Sulfate [cytosol]
   Genes: WP_072787618.1 and WP_072787620.1 and WP_072787967.1 and WP_084560297.1

29. Thiosulfate transport via ABC system (periplasm), EC 3.6.3.25
   ATP [cytosol] + H2O [cytosol] + Thiosulfate [periplasm] -> ADP [cytosol] + H+ [cytosol] + Phosphate [cytosol] + Thiosulfate [cytosol]
   Genes: WP_072787618.1 and WP_072787620.1 and WP_072787967.1 and WP_084560297.1

30. Zinc (Zn+2) transport out via proton antiport (periplasm)
   Zinc [cytosol] + H+ [periplasm] -> H+ [cytosol] + Zinc [periplasm]
   Genes: WP_072781921.1 or WP_072784362.1

31. Cadmium (Cd+2) transport out via proton antiport (periplasm)
   Cadmium [cytosol] + H+ [periplasm] -> H+ [cytosol] + Cadmium [periplasm]
   Genes: WP_072781921.1 or WP_072784362.1

32. Cadmium (+2) transport in via permease (no H+)
   Cadmium [periplasm] -> Cadmium [cytosol]

33. Cobalt (Co+2) ABC transporter (periplasm)
   ATP [cytosol] + Co2+ [cytosol] + H2O [cytosol] -> ADP [cytosol] + H+ [cytosol] + Phosphate [cytosol] + Co2+ [periplasm]
   Genes: WP_072789682.1

34. Cobalt transport in via permease (no H+)
   Co2+ [periplasm] -> Co2+ [cytosol]
   Genes: WP_072790620.1

35. Cobalt (Co+2) transport out via proton antiport (periplasm)
   Co2+ [cytosol] + H+ [periplasm] -> H+ [cytosol] + Co2+ [periplasm]
   Genes: WP_072781921.1 or WP_072784362.1

36. Potassium ABC transporter (periplasm), EC 3.6.3.12
   ATP [cytosol] + H2O [cytosol] + Potassium [periplasm] -> ADP [cytosol] + H+ [cytosol] + Potassium [cytosol] + Phosphate [cytosol]
   Genes: WP_072786138.1 and WP_072786139.1 and WP_072786140.1

37. Potassium transport out via proton antiport (periplasm)
   Potassium [cytosol] + H+ [periplasm] -> H+ [cytosol] + Potassium [periplasm]
   Genes: WP_072782425.1 or WP_072782684.1 or WP_072786876.1

38. Potassium transport in via proton symport (periplasm)
   H+ [periplasm] + Potassium [periplasm] -> H+ [cytosol] + Potassium [cytosol]
   Genes: WP_072781153.1 or WP_072782784.1

39. Nickle (Ni+2) transport out via proton antiport (periplasm)
   Nickel [cytosol] + H+ [periplasm] -> H+ [cytosol] + Nickel [periplasm]
   Genes: WP_072781921.1 or WP_072784362.1

40. Nickel (+2) transport in via permease (no H+)
   Nickel [periplasm] -> Nickel [cytosol]
   Genes: WP_072790620.1